Glycogen biosynthesis in Nitrosomonas mobilis

Class: Glycan biosynthesis. Proteins placed by automatic annotation (unreviewed entries).

Member: glucose-1-phosphate adenylyltransferase (EC 2.7.7.27). Genes: glgC (NSMM_90066, A0A1G5SL51)
  alpha-D-glucose 1-phosphate + ATP + H(+) = ADP-alpha-D-glucose + diphosphate [RHEA:12120]
Member: starch synthase (EC 2.4.1.21). Genes: glgA (NSMM_340053, A0A1G5SDQ0)
  [(1->4)-alpha-D-glucosyl](n) + ADP-alpha-D-glucose = [(1->4)-alpha-D-glucosyl](n+1) + ADP + H(+) [RHEA:18189]
Other members. Genes: glgB (NSMM_90065, A0A1G5SIY6)
